# Methane metabolism - Algicella marina
KEGG pathway amaq00680
Organism: Algicella marina (Prokaryotes > Bacteria > Alphaproteobacteria > Algicella)
Projected from a reference pathway through KEGG orthologs, so not all of it need apply to this organism.
Class: Metabolism > Energy metabolism

## Serine biosynthesis, glycerate-3P => serine (module M00020, complete in this genome)
Step 1: 3-Phospho-D-glycerate => 3-Phosphonooxypyruvate. 3-Phospho-D-glycerate + NAD+ <=> 3-Phosphonooxypyruvate + NADH + H+ (R01513, EC 1.1.1.95). Catalysed by D-3-phosphoglycerate dehydrogenase / 2-oxoglutarate reductase: GO499_07270.
Step 2: 3-Phosphonooxypyruvate => O-Phospho-L-serine. O-Phospho-L-serine + 2-Oxoglutarate <=> 3-Phosphonooxypyruvate + L-Glutamate (R04173, EC 2.6.1.52). Catalysed by phosphoserine aminotransferase: GO499_07280.
Step 3: O-Phospho-L-serine => L-Serine. O-Phospho-L-serine + H2O <=> L-Serine + Orthophosphate (R00582, EC 3.1.3.3). Catalysed by phosphoserine phosphatase: serB (GO499_09040).

## Formaldehyde assimilation, serine pathway (module M00346, partly present)
Step 1: Glycine => L-Serine. 5,10-Methylenetetrahydrofolate + Glycine + H2O <=> Tetrahydrofolate + L-Serine (R00945, EC 2.1.2.1). Catalysed by glycine hydroxymethyltransferase: GO499_10445.
Step 2: L-Serine => Hydroxypyruvate. L-Serine + Glyoxylate <=> Hydroxypyruvate + Glycine (R00588, EC 2.6.1.45). Catalysed by alanine-glyoxylate transaminase / serine-glyoxylate transaminase / serine-pyruvate transaminase: GO499_10695.
Step 3: Hydroxypyruvate => D-Glycerate. Reaction R01388. No gene is listed for this step.
Step 4: D-Glycerate => 2-Phospho-D-glycerate. D-Glycerate + ATP <=> 2-Phospho-D-glycerate + ADP (R08572, EC 2.7.1.165). Catalysed by glycerate 2-kinase: GO499_19075.
Step 5: 2-Phospho-D-glycerate <=> Phosphoenolpyruvate. 2-Phospho-D-glycerate <=> Phosphoenolpyruvate + H2O (R00658, EC 4.2.1.11). Catalysed by enolase 1/2/3: GO499_07160.
Step 6: Phosphoenolpyruvate => Oxaloacetate. Orthophosphate + Oxaloacetate <=> H2O + Phosphoenolpyruvate + CO2 (R00345, EC 4.1.1.31). Catalysed by phosphoenolpyruvate carboxylase: GO499_12940.
Step 7: Oxaloacetate => (S)-Malate. (S)-Malate + NAD+ <=> Oxaloacetate + NADH + H+ (R00342, EC 1.1.1.37). Catalysed by malate dehydrogenase: mdh (GO499_14365).
Step 8: (S)-Malate => L-Malyl-CoA. ATP + (S)-Malate + CoA <=> ADP + Orthophosphate + L-Malyl-CoA (R01256, EC 6.2.1.9). Catalysed by malate-CoA ligase subunit alpha: sucD (GO499_03745); malate-CoA ligase subunit beta: GO499_03740.
Step 9: L-Malyl-CoA => Glyoxylate. L-Malyl-CoA <=> Acetyl-CoA + Glyoxylate (R00473, EC 4.1.3.24). Catalysed by malyl-CoA/(S)-citramalyl-CoA lyase: GO499_03725, GO499_18685.
Step 10: Glyoxylate => Glycine. Reaction R00588 (GO499_10695), as in step 2 of module M00346.

## Further reactions
* Acetyl phosphate <=> Acetyl-CoA. Acetyl-CoA + Orthophosphate <=> CoA + Acetyl phosphate (R00230, EC 2.3.1.8). Catalysed by phosphate acetyltransferase: GO499_06625.
* Acetate <=> Acetyl-CoA. ATP + Acetate + CoA <=> AMP + Diphosphate + Acetyl-CoA (R00235, EC 6.2.1.1). Catalysed by acetyl-CoA synthetase: GO499_08890, acs (GO499_17220).
* (2R)-3-Sulfolactate => 3-Sulfopyruvate. (2R)-3-Sulfolactate + NAD+ <=> 3-Sulfopyruvate + NADH + H+ (R07136, EC 1.1.1.37). Catalysed by malate dehydrogenase: mdh.
* Trimethylamine => 2-(Methylthio)ethanesulfonate. Trimethylamine + Coenzyme M <=> 2-(Methylthio)ethanesulfonate + Dimethylamine (R09124, EC 2.1.1.250). Catalysed by trimethylamine---corrinoid protein Co-methyltransferase: GO499_01655, GO499_06890.
* Glycerone phosphate <=> D-Fructose 1,6-bisphosphate. D-Fructose 1,6-bisphosphate <=> Glycerone phosphate + D-Glyceraldehyde 3-phosphate (R01068, EC 4.1.2.13). Catalysed by fructose-bisphosphate aldolase, class I: GO499_04885.
* D-Fructose 1,6-bisphosphate => D-Fructose 6-phosphate. D-Fructose 1,6-bisphosphate + H2O <=> D-Fructose 6-phosphate + Orthophosphate (R00762, EC 3.1.3.11). Catalysed by fructose-1,6-bisphosphatase II / sedoheptulose-1,7-bisphosphatase: glpX (GO499_10805).
* Methanol => Formaldehyde. Methanol + 2 Ferricytochrome cL <=> Formaldehyde + 2 Ferrocytochrome cL + 2 H+ (R01146, EC 1.1.2.10). Catalysed by lanthanide-dependent methanol dehydrogenase: GO499_15620.
* L-Serine => 5,10-Methylenetetrahydromethanopterin. L-Serine + 5,6,7,8-Tetrahydromethanopterin <=> 5,10-Methylenetetrahydromethanopterin + Glycine + H2O (R09099, EC 2.1.2.1). Catalysed by glycine hydroxymethyltransferase: GO499_10445.
* 2-Phospho-D-glycerate <=> 3-Phospho-D-glycerate (R01518, EC 5.4.2.12). Catalysed by 2,3-bisphosphoglycerate-independent phosphoglycerate mutase: GO499_13690.
* Formate => CO2. Formate + NAD+ <=> H+ + CO2 + NADH (R00519, EC 1.17.1.9). Catalysed by formate dehydrogenase major subunit: GO499_03600, GO499_08745; formate dehydrogenase iron-sulfur subunit: GO499_08740; formate dehydrogenase beta subunit: GO499_03605.
* Formaldehyde <=> S-(Hydroxymethyl)glutathione. Glutathione + Formaldehyde <=> S-(Hydroxymethyl)glutathione (R06982, EC 4.4.1.22). Catalysed by S-(hydroxymethyl)glutathione synthase: gfa (GO499_15675).
* S-(Hydroxymethyl)glutathione => S-Formylglutathione. S-(Hydroxymethyl)glutathione + NAD+ <=> S-Formylglutathione + NADH + H+ (R06983, EC 1.1.1.284). Catalysed by S-(hydroxymethyl)glutathione dehydrogenase / alcohol dehydrogenase: GO499_14810, GO499_15630.
* S-Formylglutathione => Formate. S-Formylglutathione + H2O <=> Formate + Glutathione (R00527, EC 3.1.2.12). Catalysed by S-formylglutathione hydrolase: fghA (GO499_15625).
* N-Methyl-L-glutamate => Formaldehyde. N-Methyl-L-glutamate + Acceptor + H2O <=> L-Glutamate + Formaldehyde + Reduced acceptor (R00609, EC 1.5.99.5). Catalysed by methylglutamate dehydrogenase subunit A: GO499_10655; methylglutamate dehydrogenase subunit B: GO499_10650; methylglutamate dehydrogenase subunit C: GO499_10645.

## Modules complete in this genome
* Serine biosynthesis, glycerate-3P => serine (M00020)
